Organism: Butyrivibrio hungatei. Proteins placed by automatic annotation (unreviewed entries).

Sub-pathway: cob(II)yrinate a,c-diamide from sirohydrochlorin (anaerobic route)
Step 6 of 10: cobalt-precorrin-5B (C(1))-methyltransferase (EC 2.1.1.195). Genes: cbiD (bhn_I1176, A0A1D9P0X6), cbiD (SAMN02910451_00024, A0A1G5AAJ3), cbiD (SAMN02910451_00330, A0A1G5AKX7)
  Co-precorrin-5B + S-adenosyl-L-methionine = Co-precorrin-6A + S-adenosyl-L-homocysteine [RHEA:26285]
Step 10 of 10: cobyrinate a,c-diamide synthase (glutamine-hydrolyzing) (EC 6.3.5.11). Genes: cbiA (SAMN02910451_00323, A0A1G5AKJ7)
  cob(II)yrinate + 2 L-glutamine + 2 ATP + 2 H2O = cob(II)yrinate a,c diamide + 2 L-glutamate + 2 ADP + 2 phosphate + 2 H(+) [RHEA:26289]

Sub-pathway: adenosylcobalamin from cob(II)yrinate a,c-diamide
Step 5 of 7: adenosylcobinamide-phosphate guanylyltransferase (EC 2.7.7.62); adenosylcobinamide kinase (EC 2.7.1.156). Genes: bhn_I2353 (A0A1D9P442), SAMN02910451_01343 (A0A1G5D1S8)
  adenosylcob(III)inamide phosphate + GTP + H(+) = adenosylcob(III)inamide-GDP + diphosphate [RHEA:22712]
  adenosylcob(III)inamide + ATP = adenosylcob(III)inamide phosphate + ADP + H(+) [RHEA:15769]
  adenosylcob(III)inamide + GTP = adenosylcob(III)inamide phosphate + GDP + H(+) [RHEA:15765]
Step 7 of 7: adenosylcobinamide-GDP ribazoletransferase (EC 2.7.8.26). Genes: cobS (bhn_I2352, A0A1D9P5E2)
  alpha-ribazole + adenosylcob(III)inamide-GDP = adenosylcob(III)alamin + GMP + H(+) [RHEA:16049]
  alpha-ribazole 5'-phosphate + adenosylcob(III)inamide-GDP = adenosylcob(III)alamin 5'-phosphate + GMP + H(+) [RHEA:23560]
Step 7 of 7: adenosylcobinamide-GDP ribazoletransferase (EC 2.7.8.26). Genes: cobS (SAMN02910451_01344, A0A1G5D2E2)
  alpha-ribazole 5'-phosphate + adenosylcob(III)inamide-GDP = adenosylcob(III)alamin 5'-phosphate + GMP + H(+) [RHEA:23560]
  alpha-ribazole + adenosylcob(III)inamide-GDP = adenosylcob(III)alamin + GMP + H(+) [RHEA:16049]

Not placed at a step:
Other members. Genes: cobQ (bhn_I1233, A0A1D9P0Y5), cobD (bhn_I2351, A0A1D9P4W6), SAMN02910451_00326 (A0A1G5AKM0), SAMN02910451_00325 (A0A1G5AKN7), SAMN02910451_00329 (A0A1G5AKR0), SAMN02910451_00331 (A0A1G5AKU9), cobD (SAMN02910451_01345, A0A1G5D1U2), cobQ (SAMN02910451_01991, A0A1G5EKW3), SAMN02910451_02353 (A0A1G5FCG5)

Pathway: adenosylcobalamin biosynthesis (cofactor biosynthesis) in Butyrivibrio hungatei.
